Organism: Cellvibrio japonicus Ueda107. Proteins placed by automatic annotation (unreviewed entries).

Member: glucose-6-phosphate isomerase (EC 5.3.1.9). Genes: pgi (CJA_1348, B3PCY5)
  alpha-D-glucose 6-phosphate = beta-D-fructose 6-phosphate [RHEA:11816]
Member: triose-phosphate isomerase (EC 5.3.1.1). Genes: tpiA (CJA_0185, B3PGD0), tpiA (CJA_2671, B3PLQ0)
  D-glyceraldehyde 3-phosphate = dihydroxyacetone phosphate [RHEA:18585]

Pathway: gluconeogenesis (carbohydrate biosynthesis) in Cellvibrio japonicus Ueda107.
